SLC-mediated transport of neurotransmitters

Organism: Plasmodium falciparum
Source: Reactome R-PFA-442660; GO: neurotransmitter transport (GO:0006836)

Inferred computationally, by protein orthology, from the curated human pathway; names of forms and residue numbers follow that pathway's proteins.

Parent pathway: SLC-mediated transmembrane transport

References, PMID: 12719981

Steps (the source gives no order):

1. PROT mediates L-proline uptake
Equation: Cl- [extracellular region] + Na+ [extracellular region] + L-Pro [extracellular region] → Na+ [cytosol] + L-Pro [cytosol] + Cl- [cytosol]
Enzyme or catalyst: Homologues of SLC6A7 [plasma membrane], proline:sodium symporter activity
Where:
  L-Pro = L-proline zwitterion
  Homologues of SLC6A7 = any of SLC6A7 (PF3D7_0209600), SLC6A7 (PF3D7_1132500)
References, PMID: 7651355

2. Reuptake of dopamine from the synaptic cleft into neurons
Equation: Cl- [extracellular region] + Na+ [extracellular region] + DA [extracellular region] → Na+ [cytosol] + DA [cytosol] + Cl- [cytosol]
Enzyme or catalyst: Homologues of SLC6A6 [plasma membrane], monoamine transmembrane transporter activity
Where:
  DA = dopaminium(1+)
  Homologues of SLC6A6 = any of SLC6A6 (PF3D7_0209600), SLC6A6 (PF3D7_1132500)
References, PMID: 8125921, 10889531

3. GAT1-3 mediate Na+/Cl- dependent GABA transport
Equation: GABA [extracellular region] + Cl- [extracellular region] + 2 Na+ [extracellular region] → 2 Na+ [cytosol] + GABA [cytosol] + Cl- [cytosol]
Enzyme or catalyst: SLC6A GABA transporters [plasma membrane], gamma-aminobutyric acid:sodium:chloride symporter activity
Where:
  GABA = gamma-aminobutyric acid zwitterion
  SLC6A GABA transporters = any of Homologues of SLC6A1, Homologues of SLC6A11, Homologues of SLC6A13
  Homologues of SLC6A1 = any of SLC6A1 (PF3D7_0209600), SLC6A1 (PF3D7_1132500)
  Homologues of SLC6A11 = any of SLC6A11 (PF3D7_0209600), SLC6A11 (PF3D7_1132500)
  Homologues of SLC6A13 = any of SLC6A13 (PF3D7_0209600), SLC6A13 (PF3D7_1132500)
References, PMID: 2387399, 10973981, 7874447, 17502375

4. SLC6A15-mediated amino acid uptake
Equation: ligands of SLC6A15 [extracellular region] + Na+ [extracellular region] → ligands of SLC6A15 [cytosol] + Na+ [cytosol]
Enzyme or catalyst: Homologues of SLC6A15 [plasma membrane], amino acid transmembrane transporter activity
Where:
  ligands of SLC6A15 = any of L-Ala, L-Asn, L-Gln, L-Ile, L-Leu, L-Met, L-Pro, L-Thr, L-Val, Cys, L-Ser, HPRO
  L-Ala = L-alanine zwitterion
  L-Asn = L-asparagine zwitterion
  L-Gln = L-glutamine zwitterion
  L-Ile = L-isoleucine zwitterion
  L-Leu = L-leucine zwitterion
  L-Met = L-methionine zwitterion
  L-Thr = L-threonine zwitterion
  L-Val = L-valine zwitterion
  Cys = L-cysteine zwitterion
  L-Ser = L-serine zwitterion
  HPRO = trans-4-hydroxy-L-proline zwitterion
  Homologues of SLC6A15 = any of SLC6A15 (PF3D7_0209600), SLC6A15 (PF3D7_1132500)
References, PMID: 16226721

5. SLC6A20 cotransports L-Pro, Na+ from the extracellular region to cytosol
Equation: Na+ [extracellular region] + L-Pro [extracellular region] → Na+ [cytosol] + L-Pro [cytosol]
Enzyme or catalyst: Homologues of SLC6A20 [plasma membrane], amino acid transmembrane transporter activity
Where:
  Homologues of SLC6A20 = any of SLC6A20 (PF3D7_0209600), SLC6A20 (PF3D7_1132500)
References, PMID: 15632147

6. SLC6A14-mediated uptake of basic and neutral amino acids and of beta-alanine
Equation: SLC6A14 ligands [extracellular region] + Cl- [extracellular region] + 2 Na+ [extracellular region] → 2 Na+ [cytosol] + SLC6A14 ligands [cytosol] + Cl- [cytosol]
Enzyme or catalyst: Homologues of SLC6A14 [plasma membrane], amino acid transmembrane transporter activity
Where:
  SLC6A14 ligands = any of L-Ala, L-Arg, L-His, L-Ile, L-Leu, L-Lys, L-Met, L-Val, Cys, L-Ser, b-Ala, Gly, L-Trp
  L-Arg = L-argininium(1+)
  L-His = L-histidine zwitterion
  L-Lys = L-lysinium(1+)
  b-Ala = beta-alanine zwitterion
  Gly = glycine zwitterion
  L-Trp = L-tryptophan zwitterion
  Homologues of SLC6A14 = any of SLC6A14 (PF3D7_0209600), SLC6A14 (PF3D7_1132500)
References, PMID: 10446133, 18599538

7. NAT1 mediates norepinephrine uptake
Equation: NAd [extracellular region] + Cl- [extracellular region] + Na+ [extracellular region] → Na+ [cytosol] + NAd [cytosol] + Cl- [cytosol]
Enzyme or catalyst: Homologues of SLC6A2 [plasma membrane], norepinephrine:sodium symporter activity
Where:
  NAd = (R)-noradrenaline(1+)
  Homologues of SLC6A2 = any of SLC6A2 (PF3D7_0209600), SLC6A2 (PF3D7_1132500)
References, PMID: 2008212, 8125921, 10684912

8. Reuptake of serotonin from the synapse
Equation: 5HT [extracellular region] + Na+ [extracellular region] → Na+ [cytosol] + 5HT [cytosol]
Enzyme or catalyst: Homologues of SLC6A4 [plasma membrane], monoamine transmembrane transporter activity
Where:
  5HT = serotonin(1+)
  Homologues of SLC6A4 = any of SLC6A4 (PF3D7_0209600), SLC6A4 (PF3D7_1132500)
References, PMID: 17726476

9. SLC6A19-mediated uptake of neutral amino acids
Equation: ligands of SLC6A19 [extracellular region] + Na+ [extracellular region] → ligands of SLC6A19 [cytosol] + Na+ [cytosol]
Enzyme or catalyst: Homologues of SLC6A19 [plasma membrane], amino acid transmembrane transporter activity
Where:
  ligands of SLC6A19 = any of Gly, L-Ala, L-Gln, L-Ile, L-Leu, L-Met, L-Phe, L-Trp, L-Tyr, L-Val, Cys, L-Ser
  L-Phe = L-phenylalanine zwitterion
  L-Tyr = L-tyrosine zwitterion
  Homologues of SLC6A19 = any of SLC6A19 (PF3D7_0209600), SLC6A19 (PF3D7_1132500)
References, PMID: 15286788, 15286787

10. SLC6A5,9 cotransport Gly, Cl-, Na+ from extracellular region to cytosol
Equation: Cl- [extracellular region] + Gly [extracellular region] + Na+ [extracellular region] → L-glycine [cytosol] + Na+ [cytosol] + Cl- [cytosol]
Enzyme or catalyst: SLC6A5,9 [plasma membrane], glycine:sodium symporter activity
Where:
  L-glycine = glycine zwitterion
  SLC6A5,9 = any of Homologues of SLC6A9, Homologues of SLC6A5
  Homologues of SLC6A9 = any of SLC6A9 (PF3D7_0209600), SLC6A9 (PF3D7_1132500)
  Homologues of SLC6A5 = any of SLC6A5 (PF3D7_0209600), SLC6A5 (PF3D7_1132500)
References, PMID: 16751771, 8183239, 9845349

Participating genes (2): PF3D7_0209600, PF3D7_1132500